Organism: Oxalobacter paraformigenes. Proteins placed by automatic annotation (unreviewed entries).

Sub-pathway: AMP from IMP
Step 1 of 2: adenylosuccinate synthase (EC 6.3.4.4). Genes: purA (OFAG_00116, C3X177)
  IMP + L-aspartate + GTP = N(6)-(1,2-dicarboxyethyl)-AMP + GDP + phosphate + 2 H(+) [RHEA:15753]
Step 2 of 2: adenylosuccinate lyase (EC 4.3.2.2). Genes: OFAG_01499 (C3X560)
  (2S)-2-[5-amino-1-(5-phospho-beta-D-ribosyl)imidazole-4-carboxamido]succinate = 5-amino-1-(5-phospho-beta-D-ribosyl)imidazole-4-carboxamide + fumarate [RHEA:23920]
  N(6)-(1,2-dicarboxyethyl)-AMP = fumarate + AMP [RHEA:16853]

Pathway: AMP biosynthesis via de novo pathway (purine metabolism) in Oxalobacter paraformigenes.
